EMBL GEMs Pseudoalteromonas prydzensis DSM 14232: Amino Acid Metabolism
Organism: Pseudoalteromonas prydzensis DSM 14232
3 reactions and 4 genes.
The model file names no subsystems; reactions are grouped by the subsystem or pathway that their identifiers have in BiGG, VMH, KEGG or MetaCyc, so a group may be only a fragment of its pathway.

- L-Alanine + H2O + Nicotinamide adenine dinucleotide -> H+ + Nicotinamide adenine dinucleotide - reduced + Ammonium + Pyruvate in the cytosol. L-alanine dehydrogenase (EC 1.4.1.1), encoded by WP_064665984.1 or WP_064666445.1.
- N2-Acetyl-L-ornithine + L-Glutamate <-> N-Acetyl-L-glutamate + Ornithine in the cytosol. Ornithine transacetylase (EC 2.3.1.35), encoded by WP_064666920.1.
- L-Homoserine + O-Phospho-L-serine -> O-Phospho-L-homoserine + L-Serine in the cytosol. Phosphoserine:homoserine phosphotransferase, encoded by WP_064668524.1.

Genes: WP_064665984.1, WP_064666445.1, WP_064666920.1, WP_064668524.1